Staphyloxanthin biosynthesis in Paenibacillus donghaensis

Class: Carotenoid biosynthesis. Proteins placed by automatic annotation (unreviewed entries).

Other members. Genes: B9T62_10635 (A0A2Z2KMB1)
